One subsystem of EMBL GEMs Leadbetterella byssophila DSM 17132, a genome-scale metabolic model of Leadbetterella byssophila DSM 17132: 3 reactions and 3 genes.
The model file names no subsystems; reactions are grouped by the subsystem or pathway that their identifiers have in BiGG, VMH, KEGG or MetaCyc, so a group may be only a fragment of its pathway.

1. Glycine C acetyltransferase  irreversible, EC 2.3.1.37
   L-2-Amino-3-oxobutanoate + CoA → Acetyl-CoA + Glycine  (cytosol)
   Genes: WP_013409467.1

2. L-allo-Threonine Aldolase, EC 4.1.2.5
   L-Allo-threonine → Acetaldehyde + Glycine  (cytosol)
   Genes: WP_013408493.1

3. Threonine aldolase, EC 4.1.2.5
   L-Threonine → Acetaldehyde + Glycine  (cytosol)
   Genes: WP_013408493.1 or WP_041823487.1

Genes: WP_013409467.1, WP_013408493.1, WP_041823487.1

Subsystem: Glycine, serine, alanine, and threonine metabolism